GMP biosynthesis in Deinococcus reticulitermitis

Class: Purine metabolism. Proteins placed by automatic annotation (unreviewed entries).

Sub-pathway: GMP from XMP (L-Gln route)
Step 1 of 1: GMP synthase (glutamine-hydrolyzing) (EC 6.3.5.2). Genes: guaA (SAMN04488058_104199, A0A1H6WJ45)
  XMP + L-glutamine + ATP + H2O = GMP + L-glutamate + AMP + diphosphate + 2 H(+) [RHEA:11680]
